A KEGG organism pathway
Organism: Zingiber officinale (ginger) (Eukaryotes > Plants > Monocots > Ginger family)
The steps and any description are KEGG's general ones. This genome's genes are matched to them by orthology.

[Interactions and regulation (reference wiring, genes placed by orthology)]
  122027475 [iscS]/122029569 [iscS] activates 122002465 [TST] group (122002465 [TST], 122006714 [TST], 122041817 [TST], 122046338 [TST]).
  122002465 [TST] group activates 122020077 [MOCS3]/122020913 [MOCS3]/122023837 [MOCS3].
  122019912 [CTU1]/122023927 [CTU1] activates 121991711 [CTU2]/121995600 [CTU2].
  122027475 [iscS]/122029569 [iscS] activates 122020077 [MOCS3]/122020913 [MOCS3]/122023837 [MOCS3].
  121992190 [URM1]/121996131 [URM1] activates 122020077 [MOCS3]/122020913 [MOCS3]/122023837 [MOCS3].
  121982127 [MOCS2B] group (121982127 [MOCS2B], 122012504 [MOCS2B], 122014695 [MOCS2B], 122038154 [MOCS2B]) binds 122020077 [MOCS3]/122020913 [MOCS3]/122023837 [MOCS3] and 122017846 [MOCS2A].

[Genes]
  122002465: thiosulfate/3-mercaptopyruvate sulfurtransferase 2-like [K01011; EC 2.8.1.1, 2.8.1.2]
  122006714: thiosulfate/3-mercaptopyruvate sulfurtransferase 2-like [K01011; EC 2.8.1.1, 2.8.1.2]
  122041817: thiosulfate/3-mercaptopyruvate sulfurtransferase 1, mitochondrial-like isoform X1 [K01011; EC 2.8.1.1, 2.8.1.2]
  122046338: thiosulfate/3-mercaptopyruvate sulfurtransferase 1, mitochondrial-like isoform X1 [K01011; EC 2.8.1.1, 2.8.1.2]
  121982127: molybdopterin synthase catalytic subunit-like [K03635; EC 2.8.1.12]
  122012504: molybdopterin synthase catalytic subunit-like [K03635; EC 2.8.1.12]
  122014695: molybdopterin synthase catalytic subunit-like [K03635; EC 2.8.1.12]
  122038154: molybdopterin synthase catalytic subunit-like [K03635; EC 2.8.1.12]
  121981902: cyclic pyranopterin monophosphate synthase, mitochondrial-like [K03637; EC 4.6.1.17]
  121985745: cyclic pyranopterin monophosphate synthase, mitochondrial-like [K03637; EC 4.6.1.17]
  122027350: GTP 3',8-cyclase, mitochondrial-like [K03639; EC 4.1.99.22]
  122028585: GTP 3',8-cyclase, mitochondrial-like [K03639; EC 4.1.99.22]
  122032251: GTP 3',8-cyclase, mitochondrial-like [K03639; EC 4.1.99.22]
  122034637: GTP 3',8-cyclase, mitochondrial-like [K03639; EC 4.1.99.22]
  122027475: cysteine desulfurase, mitochondrial-like [K04487; EC 2.8.1.7]
  122029569: cysteine desulfurase, mitochondrial-like [K04487; EC 2.8.1.7]
  122020077: adenylyltransferase and sulfurtransferase MOCS3-2-like [K11996; EC 2.7.7.80, 2.8.1.11]
  122020913: adenylyltransferase and sulfurtransferase MOCS3-2-like [K11996; EC 2.7.7.80, 2.8.1.11]
  122023837: adenylyltransferase and sulfurtransferase MOCS3-2-like [K11996; EC 2.7.7.80, 2.8.1.11]
  121992190: ubiquitin-related modifier 1 homolog [K12161]
  121996131: ubiquitin-related modifier 1 homolog [K12161]
  122019912: cytoplasmic tRNA 2-thiolation protein 1-like isoform X1 [K14168; EC 2.7.7.-]
  122023927: cytoplasmic tRNA 2-thiolation protein 1-like [K14168; EC 2.7.7.-]
  121991711: cytoplasmic tRNA 2-thiolation protein 2-like [K14169]
  121995600: cytoplasmic tRNA 2-thiolation protein 2-like [K14169]
  122017846: molybdopterin synthase sulfur carrier subunit-like [K21232]

This pathway is Sulfur relay system - Zingiber officinale (ginger).
KEGG pathway zof04122
Class: Genetic Information Processing > Folding, sorting and degradation
